Organism: Magnolia biondii
Source: MapMan bin assignment (PLAZA 5.0)

Genes assigned to this bin (7):
MBI01_g14330_MAGBIO MBI01_g17909_MAGBIO MBI01_g36439_MAGBIO MBI01_g45402_MAGBIO MBI01_g45628_MAGBIO MBI01_g45934_MAGBIO MBI01_g46340_MAGBIO

MapMan bin: Secondary metabolism > phenolics > flavonoid biosynthesis > isoflavonoids > isoflavone synthase
Identifier: 9.2.2.9.1
Parent bin: Secondary metabolism > phenolics > flavonoid biosynthesis > isoflavonoids
